3,8-divinyl-chlorophyllide a biosynthesis I (aerobic, light-dependent) in Pelvetia canaliculata
Subsystem of phaeogem Pelvetia canaliculata, a genome-scale metabolic model of Pelvetia canaliculata. It holds 6 reactions and 16 genes.

1. chlorophyllide-a:NADP+ 7,8-oxidoreductase (RXN-5285)
   3,8-divinyl protochlorophyllide a + NADPH + H+ + hν -> NADP+ + chlorophyllide a2  (cytosol)
   Genes: (P_canaliculata_contig3867_15517_1) or (P_canaliculata_contig3771_15310_1)

2. Uroporphyrinogen-III carboxy-lyase (UROGENDECARBOX-RXN)
   uroporphyrinogen-III + 4 H+ -> coproporphyrinogen III + 4 CO2  (cytosol)
   Genes: (P_canaliculata_contig57_18751_1) or (P_canaliculata_contig10386_531_1)

3. Coproporphyrinogen:oxygen oxidoreductase(decarboxylating) (RXN0-1461)
   coproporphyrinogen III + dioxygen + 2 H+ -> protoporphyrinogen IX + 2 CO2 + 2 H2O  (cytosol)
   Genes: P_canaliculata_contig108_1050_1 and P_canaliculata_contig6003_19273_1

4. Protoporphyrinogen-IX:oxygen oxidoreductase (PROTOPORGENOXI-RXN)
   protoporphyrinogen IX + 3 dioxygen -> protoporphyrin IX + 3 hydrogen peroxide  (cytosol)
   Genes: (P_canaliculata_contig2081_10378_1 and P_canaliculata_contig3347_14368_1) or (P_canaliculata_contig2081_10378_1) or (P_canaliculata_contig334_14342_1) or (P_canaliculata_contig152861_6647_1)

5. Mg-protoporphyrin IX magnesium-lyase (RXN1F-20)
   ATP + protoporphyrin IX + Mg2+ + H2O -> ADP + 3 H+ + Mg-protoporphyrin + phosphate  (cytosol)
   Genes: (P_canaliculata_contig69666_20436_1 and P_canaliculata_contig42454_16304_1) or (P_canaliculata_contig17966_9101_1) or (P_canaliculata_contig69666_20436_1) or (P_canaliculata_contig13676_4721_1) or (P_canaliculata_contig16966_8473_1)

6. S-adenosyl-L-methionine:magnesium-protoporphyrin-IX (RXN-MG-PROTOPORPHYRIN-METHYLESTER-SYN)
   S-adenosyl-L-methionine + Mg-protoporphyrin -> S-adenosyl-L-homocysteine + magnesium-protoporphyrin IX 13-monomethyl ester  (cytosol)
   Genes: P_canaliculata_contig3732_15244_1

Genes: P_canaliculata_contig2081_10378_1, P_canaliculata_contig3347_14368_1, P_canaliculata_contig334_14342_1, P_canaliculata_contig152861_6647_1, P_canaliculata_contig3867_15517_1, P_canaliculata_contig3771_15310_1, P_canaliculata_contig3732_15244_1, P_canaliculata_contig108_1050_1, P_canaliculata_contig6003_19273_1, P_canaliculata_contig69666_20436_1, P_canaliculata_contig42454_16304_1, P_canaliculata_contig17966_9101_1, P_canaliculata_contig13676_4721_1, P_canaliculata_contig16966_8473_1, P_canaliculata_contig57_18751_1, P_canaliculata_contig10386_531_1